Pentose phosphate pathway in Chitiniphilus shinanonensis DSM 23277
Subsystem of EMBL GEMs Chitiniphilus shinanonensis DSM 23277, a genome-scale metabolic model of Chitiniphilus shinanonensis DSM 23277. It holds 12 reactions and 10 genes.
The model file names no subsystems; reactions are grouped by the subsystem or pathway that their identifiers have in BiGG, VMH, KEGG or MetaCyc, so a group may be only a fragment of its pathway.

1. Glucose 6-phosphate dehydrogenase, EC 1.1.1.49
   D-Glucose 6-phosphate + NADP+ <=> 6-phospho-D-glucono-1,5-lactone + H+ + NADPH  (cytosol)
   Genes: WP_018749662.1

2. 6-phosphogluconolactonase, EC 3.1.1.31
   6-phospho-D-glucono-1,5-lactone + H2O => 6-Phospho-D-gluconate + H+  (cytosol)
   Genes: WP_018749663.1

3. 6-phosphogluconate dehydratase, EC 4.2.1.12
   6-Phospho-D-gluconate => 2-Dehydro-3-deoxy-D-gluconate 6-phosphate + H2O  (cytosol)
   Genes: WP_018749661.1

4. 2-dehydro-3-deoxy-phosphogluconate aldolase, EC 4.1.2.55
   2-Dehydro-3-deoxy-D-gluconate 6-phosphate => Glyceraldehyde 3-phosphate + Pyruvate  (cytosol)
   Genes: WP_018749660.1

5. Transaldolase, EC 2.2.1.2
   Glyceraldehyde 3-phosphate + Sedoheptulose 7-phosphate <=> D-Erythrose 4-phosphate + D-Fructose 6-phosphate  (cytosol)
   Genes: WP_018748593.1

6. Transketolase, EC 2.2.1.1
   D-Erythrose 4-phosphate + D-Xylulose 5-phosphate <=> D-Fructose 6-phosphate + Glyceraldehyde 3-phosphate  (cytosol)
   Genes: WP_026262840.1

7. Transketolase, EC 2.2.1.1
   Alpha-D-Ribose 5-phosphate + D-Xylulose 5-phosphate <=> Glyceraldehyde 3-phosphate + Sedoheptulose 7-phosphate  (cytosol)
   Genes: WP_026262840.1

8. Phosphogluconate dehydrogenase, EC 1.1.1.44
   6-Phospho-D-gluconate + NADP+ => CO2 + NADPH + D-Ribulose 5-phosphate  (cytosol)
   Genes: WP_018746736.1

9. Ribulose 5-phosphate 3-epimerase, EC 5.1.3.1
   D-Ribulose 5-phosphate <=> D-Xylulose 5-phosphate  (cytosol)
   Genes: WP_018749615.1

10. Ribose-5-phosphate isomerase, EC 5.3.1.6
   Alpha-D-Ribose 5-phosphate <=> D-Ribulose 5-phosphate  (cytosol)
   Genes: WP_018748572.1

11. Glucose 6 phosphate isomerase, EC 5.3.1.9
   D-Glucose 6-phosphate <=> Beta D glucose 6 phosphate  (cytosol)
   Genes: WP_018749665.1

12. Beta-D-Glucose-6-phosphate NADP+ 1-oxoreductase, EC 1.1.1.49
   NADP+ + Beta D glucose 6 phosphate => 6-phospho-D-glucono-1,5-lactone + H+ + NADPH  (cytosol)
   Genes: WP_018749662.1